# Phytohormones > abscisic acid > perception and signalling > PYR/PYL-receptor > cytoplasm-localized receptor complex

Organism: Arabidopsis thaliana
Source: MapMan bin assignment (Mercator4 X4, Ensembl Plants 39)

Phytohormones > abscisic acid > perception and signalling > PYR/PYL-receptor > cytoplasm-localized receptor complex > PYL/RCAR-type receptor component (12):
PYL1 PYL10 PYL11 PYL12 PYL13 PYL2 PYL3 PYL5 PYL6 PYL7 RCAR1 RCAR3

Phytohormones > abscisic acid > perception and signalling > PYR/PYL-receptor > cytoplasm-localized receptor complex > regulatory phosphatase component (4):
- ABI1 (Protein phosphatase 2C family protein)
- ABI2 (Protein phosphatase 2C family protein)
- HAB1 (HYPERSENSITIVE TO ABA1)
- HAB2 (homology to ABI2)

Identifier: 11.1.2.1.1
Parent bin: Phytohormones > abscisic acid > perception and signalling > PYR/PYL-receptor
Child terms with annotated genes: Phytohormones > abscisic acid > perception and signalling > PYR/PYL-receptor > cytoplasm-localized receptor complex > PYL/RCAR-type receptor component (12); Phytohormones > abscisic acid > perception and signalling > PYR/PYL-receptor > cytoplasm-localized receptor complex > regulatory phosphatase component (4)
